Purine nucleoside salvage in Flavobacterium oncorhynchi

Class: Purine metabolism. Proteins placed by automatic annotation (unreviewed entries).

Other members. Genes: B0A75_19070 (A0A226HMY2)
